Transferases: transferring sulfur-containing groups (EC 2.8) in the metabolic network rhea_NEIMB of Neisseria meningitidis serogroup B (strain ATCC BAA-335 / MC58)

- lipoyl synthase: 2 oxidized [2Fe-2S]-[ferredoxin] + [[Fe-S] cluster scaffold protein carrying a second [4Fe-4S](2+) cluster] + N(6)-octanoyl-L-lysyl-[protein] + 2 S-adenosyl-L-methionine <=> 2 reduced [2Fe-2S]-[ferredoxin] + N(6)-[(R)-dihydrolipoyl]-L-lysyl-[protein] + [[Fe-S] cluster scaffold protein] + 2 5'-deoxyadenosine + 2 hydrogen sulfide + 4 Fe(3+) + 2 L-methionine [generic compartment 1]. Genes: NMB1216. EC 2.8.1.8
- biotin synthase: (4R,5S)-dethiobiotin + 2 reduced [2Fe-2S]-[ferredoxin] + (sulfur carrier)-SH + 2 S-adenosyl-L-methionine <=> 2 oxidized [2Fe-2S]-[ferredoxin] + (sulfur carrier)-H + 2 5'-deoxyadenosine + biotin + 2 L-methionine [generic compartment 1]. Genes:  , . EC 2.8.1.6
- thiazole synthase: [ThiS sulfur-carrier protein]-C-terminal Gly-Gly + 2-[(2R,5Z)-2-carboxy-4-methylthiazol-5(2H)-ylidene]ethyl phosphate + 2 H2O <=> [ThiS sulfur-carrier protein]-C-terminal-Gly-aminoethanethioate + 2-iminoacetate + 1-deoxy-D-xylulose 5-phosphate [generic compartment 1]. Genes: NMB2071. EC 2.8.1.10
- tRNA-2-methylthio-N(6)-dimethylallyladenosine synthase: N(6)-dimethylallyladenosine(37) in tRNA + (sulfur carrier)-SH + AH2 + 2 S-adenosyl-L-methionine <=> 2-methylsulfanyl-N(6)-dimethylallyladenosine(37) in tRNA + (sulfur carrier)-H + S-adenosyl-L-homocysteine + 5'-deoxyadenosine + A + L-methionine [generic compartment 1]. Genes: NMB1866. EC 2.8.4.3
- cysteine desulfurase: (sulfur carrier)-SH + L-alanine <=> (sulfur carrier)-H + L-cysteine [generic compartment 1]. Genes: NMB1379. EC 2.8.1.7
- tRNA-uridine 2-sulfurtransferase: L-cysteinyl-[protein] + 2-thiouridine(34) in tRNA + diphosphate + AMP + A <=> S-sulfanyl-L-cysteinyl-[protein] + uridine(34) in tRNA + AH2 + ATP [generic compartment 1]. Genes: NMB1556. EC 2.8.1.13
